MapMan bin: Protein translocation > endoplasmic reticulum > co-translational insertion system > Sec61 subcomplex > subunit alpha
Species: Miscanthus sinensis
Database: MapMan bin assignment (PLAZA 5.0)
Identifier: 23.3.1.3.1
Parent bin: Protein translocation > endoplasmic reticulum > co-translational insertion system > Sec61 subcomplex

Genes assigned to this bin (5):
Misin01G067700, Misin01G439300, Misin02G057400, Misin02G429600, Misin08G165700
